Pathway: Galactose metabolism - Amycolatopsis orientalis
KEGG pathway aori00052
Organism: Amycolatopsis orientalis (Prokaryotes > Bacteria > Actinomycetota > Amycolatopsis)
The steps and any description are KEGG's general ones. This genome's genes are matched to them by orthology.
Class: Metabolism > Carbohydrate metabolism

[Galactose degradation, Leloir pathway, galactose => alpha-D-glucose-1P (module M00632, complete in this genome)]
Step 1: D-Galactose <=> alpha-D-Galactose (R10619, EC 5.1.3.3). Catalysed by aldose 1-epimerase: SD37_04430.
Step 2: alpha-D-Galactose => alpha-D-Galactose 1-phosphate. ATP + alpha-D-Galactose <=> ADP + alpha-D-Galactose 1-phosphate (R01092, EC 2.7.1.6). Catalysed by galactokinase: SD37_12965.
Step 3: alpha-D-Galactose 1-phosphate + UDP-glucose <=> UDP-alpha-D-galactose + D-Glucose 1-phosphate. UDP-glucose + alpha-D-Galactose 1-phosphate <=> D-Glucose 1-phosphate + UDP-alpha-D-galactose (R00955, EC 2.7.7.12). Catalysed by UDPglucose--hexose-1-phosphate uridylyltransferase: SD37_04950.
Step 4: UDP-alpha-D-galactose <=> UDP-glucose. UDP-glucose <=> UDP-alpha-D-galactose (R00291, EC 5.1.3.2). Catalysed by UDP-glucose 4-epimerase: SD37_38870, SD37_40800, SD37_12960.

[Further reactions]
* UDP-alpha-D-galactose <=> UDP-alpha-D-galactofuranose (R00505, EC 5.4.99.9). Catalysed by UDP-galactopyranose mutase: SD37_40670.
* D-Tagatose 6-phosphate <=> D-Tagatose 1,6-bisphosphate. D-Tagatose 6-phosphate + ATP <=> D-Tagatose 1,6-bisphosphate + ADP (R03236, EC 2.7.1.11). Catalysed by ATP-dependent phosphofructokinase / diphosphate-dependent phosphofructokinase: SD37_13175.
* Lactose => alpha-D-Glucose + D-Galactose. Lactose + H2O <=> alpha-D-Glucose + D-Galactose (R01678, EC 3.2.1.23). Catalysed by beta-galactosidase: SD37_22010, SD37_23530.
* alpha-D-Glucose <=> alpha-D-Glucose 6-phosphate. ATP + alpha-D-Glucose <=> ADP + alpha-D-Glucose 6-phosphate (R01786, EC 2.7.1.2). Catalysed by glucokinase: SD37_32695, SD37_13135.
* Galactan => D-Galactose. Galactan + H2O <=> D-Galactose + Galactan (R01105, EC 3.2.1.23). Catalysed by beta-galactosidase: SD37_22010, SD37_23530; beta-galactosidase: SD37_21785.
* alpha-D-Galactosyl-(1->3)-1D-myo-inositol <=> D-Galactose + myo-Inositol. alpha-D-Galactosyl-(1->3)-1D-myo-inositol + H2O <=> myo-Inositol + D-Galactose (R01194, EC 3.2.1.22). Catalysed by alpha-galactosidase: SD37_20615, SD37_31500, SD37_36940, SD37_07195, SD37_18845.
* Raffinose => Sucrose. Raffinose + H2O <=> D-Galactose + Sucrose (R01103, EC 3.2.1.22). Catalysed by alpha-galactosidase: SD37_20615, SD37_31500, SD37_36940, SD37_07195, SD37_18845.
* Sucrose => D-Glucose + D-Fructose. Sucrose + H2O <=> D-Fructose + D-Glucose (R00801, EC 3.2.1.20). Catalysed by alpha-glucosidase: SD37_31580.
* Melibiose => D-Galactose + D-Glucose. Melibiose + H2O <=> D-Galactose + D-Glucose (R01101, EC 3.2.1.22). Catalysed by alpha-galactosidase: SD37_20615, SD37_31500, SD37_36940, SD37_07195, SD37_18845.
* Stachyose => D-Galactose + Raffinose. Stachyose + H2O <=> Raffinose + D-Galactose (R03634, EC 3.2.1.22). Catalysed by alpha-galactosidase: SD37_20615, SD37_31500, SD37_36940, SD37_07195, SD37_18845.
* D-Gal alpha 1->6D-Gal alpha 1->6D-Glucose => Melibiose + D-Galactose. D-Gal alpha 1->6D-Gal alpha 1->6D-Glucose + H2O <=> D-Galactose + Melibiose (R05549, EC 3.2.1.22). Catalysed by alpha-galactosidase: SD37_20615, SD37_31500, SD37_36940, SD37_07195, SD37_18845.
* D-Glucose 1-phosphate <=> UDP-glucose. UTP + D-Glucose 1-phosphate <=> Diphosphate + UDP-glucose (R00289, EC 2.7.7.9). Catalysed by UTP--glucose-1-phosphate uridylyltransferase: SD37_05365.
* 3-beta-D-Galactosyl-sn-glycerol <=> Glycerol + D-Galactose. 3-beta-D-Galactosyl-sn-glycerol + H2O <=> D-Galactose + Glycerol (R01104, EC 3.2.1.22). Catalysed by alpha-galactosidase: SD37_20615, SD37_31500, SD37_36940, SD37_07195, SD37_18845.
* Epimelibiose <=> D-Mannose + D-Galactose. Epimelibiose + H2O <=> D-Mannose + D-Galactose (R01329, EC 3.2.1.22). Catalysed by alpha-galactosidase: SD37_20615, SD37_31500, SD37_36940, SD37_07195, SD37_18845.
* Melibiitol <=> D-Sorbitol + D-Galactose. Melibiitol + H2O <=> D-Sorbitol + D-Galactose (R02926, EC 3.2.1.22). Catalysed by alpha-galactosidase: SD37_20615, SD37_31500, SD37_36940, SD37_07195, SD37_18845.

[Modules complete in this genome]
* Galactose degradation, Leloir pathway, galactose => alpha-D-glucose-1P (M00632)
* UDP-Gal biosynthesis, Gal => UDP-Gal (M00554)
* UDP-Galf biosynthesis, UDP-Glc => UDP-Galf (M01004)
